Organism: Oryza brachyantha
Source: MapMan bin assignment (PLAZA 5.0)

Component (1):
LOC102718104

Component NUF2 (1):
LOC102711415

Component SPC25 (2):
- LOC102703835 (kinetochore protein SPC25 homolog)
- OB05G10800

Component MUN/SPC24 (1):
LOC102721441

MapMan bin: Cell cycle organisation > mitosis and meiosis > chromosome segregation > kinetochore proteins > NDC80 outer kinetochore complex
Identifier: 13.3.2.3.2
Parent bin: Cell cycle organisation > mitosis and meiosis > chromosome segregation > kinetochore proteins
Child terms with annotated genes: Cell cycle organisation > mitosis and meiosis > chromosome segregation > kinetochore proteins > NDC80 outer kinetochore complex > component NDC80 (1); Cell cycle organisation > mitosis and meiosis > chromosome segregation > kinetochore proteins > NDC80 outer kinetochore complex > component NUF2 (1); Cell cycle organisation > mitosis and meiosis > chromosome segregation > kinetochore proteins > NDC80 outer kinetochore complex > component SPC25 (2); Cell cycle organisation > mitosis and meiosis > chromosome segregation > kinetochore proteins > NDC80 outer kinetochore complex > component MUN/SPC24 (1)
